A KEGG organism pathway
Organism: Cervus canadensis (wapiti) (Eukaryotes > Animals > Mammals > Artiodactyla)
Derived from the reference map by orthology, which does not show that the pathway is active here.

## Interactions and regulation (reference wiring, genes placed by orthology)
- F7 activates Coagulation factor VIIa.
- C3 activates Complement C3(H2O).
- Complement C3(H2O) activates Complement C3(H2O)/Complement factor Bb.
- Complement C3(H2O)/Complement factor Bb activates C3.
- C3 activates Complement component 3b.
- SERPINC1/SERPINA5 inhibits Coagulation factor IXa.
- The complex of Coagulation factor IXa + Coagulation factor VIIIa activates F10.
- F10 activates Coagulation factor Xa.
- The complex of VWF + F8 activates Coagulation factor VIIIa.
- SERPINC1/SERPING1 inhibits Coagulation factor XIa, Coagulation factor XIIa and Plasma kallikrein.
- Coagulation factor XIIa activates F11 and KLKB1.
- F11 activates Coagulation factor XIa.
- Coagulation factor XIa activates F9.
- F9 activates Coagulation factor IXa.
- KLKB1 activates Plasma kallikrein.
- Plasma kallikrein activates F12, KNG1 and PLG.
- F12 activates Coagulation factor XIIa.
- KNG1 activates Bradykinin.
- Bradykinin activates BDKRB1/BDKRB2.
- PLG activates Plasmin.
- Plasmin activates C3 and C5.
- C3 activates C3a anaphylatoxin.
- C3a anaphylatoxin activates C3AR1.
- C5 activates Complement component 5b and C5a anaphylatoxin.
- C5a anaphylatoxin activates C5AR1.
- SERPING1 inhibits C1QA group (C1QA, C1QB, C1QC, C1R, C1S) and the complex of MBL2/122446278 [MBL] + MASP1/MASP2.
- C1QA group activates C2.
- C2 activates Complement component 4b/Complement component 2a.
- Complement component 4b/Complement component 2a activates C3.
- The complex of MBL2/122446278 [MBL] + MASP1/MASP2 activates C2.
- TFPI inhibits Coagulation factor VIIa and Coagulation factor Xa.
- The complex of F3 + Coagulation factor VIIa activates F10.
- The complex of Coagulation factor Xa + Coagulation factor Va activates F2.
- F2 activates Thrombin.
- Thrombin activates FGA/FGB/FGG, F13A1/F13B, F2R, F2RL2/F2RL3, CPB2, C3 and C5.
- F13A1/F13B activates Coagulation factor XIIIa.
- CPB2 inhibits Plasmin.
- FGA/FGB/FGG activates Fibrin.
- F5 activates Coagulation factor Va.
- SERPINA5 inhibits APC.
- APC inhibits SERPINE1/SERPINA5/SERPINE2.
- APC activates F2R.
- SERPINE1/SERPINA5/SERPINE2 inhibits PLAT and PLAU.
- PLAU activates PLG and PLAUR.
- PLAT activates PLG.
- Complement component 3b activates Complement component 3b/Complement factor Bb.
- Complement component 3b/Complement factor Bb activates C3.
- 122452038 [CFHR5] inhibits CFH.
- SERPINC1/SERPINA5 inhibits Coagulation factor Xa.
- The complex of Thrombin + THBD + PROCR activates PROC.
- PROC activates APC.
- The complex of APC + PROS1 inhibits Coagulation factor Va and Coagulation factor VIIIa.
- 122423438 [A2M] inhibits PLAU.
- SERPINA1/SERPING1 inhibits PLAU.
- The complex of C4BPA group (C4BPA, C4BPB, CD46, 122451770 [C4BPA], 122452312 [CD46], 122452313 [CD46], 122452376 [CD46], 122452377 [CD46]) + CFI activates Complement component 4b.
- Complement component 4b/Complement component 2a/Complement component 3b activates C5.
- Complement component 3b/Complement factor Bb activates C5.
- The complex of CFI + CFH group (CFH, CD46, 122452312 [CD46], 122452313 [CD46], 122452376 [CD46], 122452377 [CD46]) activates Complement component 3b.
- Complement component 3b activates VSIG4.
- SERPINC1 group (SERPINC1, SERPINA5, SERPIND1, SERPINE2) inhibits Thrombin.
- 122423438 [A2M] inhibits Thrombin.
- 122423438 [A2M] inhibits Plasmin.
- SERPINF2 group (SERPINF2, SERPINA1, SERPINE2, SERPING1) inhibits Plasmin.
- CD59/122430523 [CD59] inhibits Complement component 5b.
- CFI activates Complement iC3b.
- Complement iC3b activates VSIG4, CR2, ITGAM/ITGB2 and ITGB2/122433255 [ITGAX].
- Complement component 3d activates CR2.
- CLU inhibits Complement component 5b.
- VTN inhibits the complex of C6 group (C6, C7, C8A, C8B, C8G, C9) + Complement component 5b.

## Genes
- CPB2 (122447320): carboxypeptidase B2 [K01300; EC 3.4.17.20]
- F2 (122449815): prothrombin [K01313; EC 3.4.21.5]
- F10 (122447570): coagulation factor X [K01314; EC 3.4.21.6]
- PLG (122434049): plasminogen isoform X1 [K01315; EC 3.4.21.7]
- F7 (122447330): coagulation factor VII [K01320; EC 3.4.21.21]
- F9 (122435894): coagulation factor IX [K01321; EC 3.4.21.22]
- F11 (122432619): coagulation factor XI [K01323; EC 3.4.21.27]
- KLKB1 (122432375): plasma kallikrein [K01324; EC 3.4.21.34]
- F12 (122440034): coagulation factor XII isoform X1 [K01328; EC 3.4.21.38]
- C1R (122423663): complement C1r subcomponent isoform X1 [K01330; EC 3.4.21.41]
- C1S (122423699): complement C1s subcomponent [K01331; EC 3.4.21.42]
- C2 (122429826): complement C2 isoform X1 [K01332; EC 3.4.21.43]
- CFI (122422182): complement factor I isoform X1 [K01333; EC 3.4.21.45]
- CFB (122429827): complement factor B [K01335; EC 3.4.21.47]
- PLAT (122432505): tissue-type plasminogen activator [K01343; EC 3.4.21.68]
- PROC (122436519): vitamin K-dependent protein C isoform X1 [K01344; EC 3.4.21.69]
- PLAU (122446374): urokinase-type plasminogen activator [K01348; EC 3.4.21.73]
- KNG1 (122444813): kininogen-1 isoform X1 [K03898]
- F8 (122434327): coagulation factor VIII [K03899]
- VWF (122423250): von Willebrand factor [K03900]
- F3 (122436667): tissue factor [K03901]
- F5 (122452135): coagulation factor V (labile factor) [K03902]
- FGA (122451317): fibrinogen alpha chain [K03903]
- FGB (122451322): fibrinogen beta chain [K03904]
- FGG (122451308): fibrinogen gamma chain [K03905]
- F13B (122452042): coagulation factor XIII B polypeptide [K03906]
- THBD (122448458): thrombomodulin [K03907]
- PROS1 (122428789): protein S [K03908]
- TFPI (122453847): tissue factor pathway inhibitor [K03909]
- 122423438: alpha-2-macroglobulin [K03910]
- SERPINC1 (122451822): antithrombin III [K03911]
- SERPIND1 (122455183): heparin cofactor II [K03912]
- SERPINA5 (122419651): protein C inhibitor [K03913]
- F2R (122442989): proteinase-activated receptor 1 [K03914]
- BDKRB1 (122455157): B1 bradykinin receptor [K03915]
- BDKRB2 (122455158): B2 bradykinin receptor [K03916]
- F13A1 (122429333): coagulation factor XIII A chain [K03917; EC 2.3.2.13]
- SERPINE1 (122433325): plasminogen activator inhibitor 1 [K03982]
- SERPINF2 (122447637): alpha-2-antiplasmin [K03983]
- SERPINA1 (122454854): alpha-1-antitrypsin [K03984]
- PLAUR (122421027): urokinase plasminogen activator surface receptor isoform X1 [K03985]
- C1QA (122426646): complement C1q subcomponent subunit A [K03986]
- C1QB (122426674): complement C1q subcomponent subunit B [K03987]
- C1QC (122426755): complement C1q subcomponent subunit C [K03988]
- C3 (122440309): complement C3 [K03990]
- 122446278: mannose-binding lectin [K03991]
- MBL2 (122446425): mannose-binding lectin [K03991]
- MASP1 (122444808): mannan-binding lectin serine protease 1 [K03992; EC 3.4.21.-]
- MASP2 (122451961): mannan-binding lectin serine protease 2 isoform X1 [K03993; EC 3.4.21.104]
- C5 (122432010): complement C5 [K03994]
- C6 (122454588): complement component C6 isoform X1 [K03995]
- C7 (122454436): complement component C7 [K03996]
- C8A (122436898): complement component C8 alpha chain [K03997]
- C8B (122436899): complement component C8 beta chain [K03998]
- C8G (122442422): complement component C8 gamma chain isoform X1 [K03999]
- C9 (122454539): complement component C9 [K04000]
- SERPING1 (122449786): C1 inhibitor [K04001]
- 122451770: complement component 4 binding protein alpha [K04002]
- C4BPA (122452581): complement component 4 binding protein alpha [K04002]
- C4BPB (122452582): complement component 4 binding protein beta [K04003]
- CFH (122452104): complement factor H [K04004]
- CD55 (122452579): complement decay-accelerating factor isoform X1 [K04006]
- CD46 (122451854): membrane cofactor protein isoform X1 [K04007]
- 122452312: LOW QUALITY PROTEIN: membrane cofactor protein-like [K04007]
- 122452313: uncharacterized protein LOC122452313 [K04007]
- 122452376: membrane cofactor protein-like isoform X1 [K04007]
- 122452377: membrane cofactor protein-like [K04007]
- 122430523: CD59 glycoprotein-like [K04008]
- CD59 (122449623): CD59 glycoprotein [K04008]
- C3AR1 (122423851): C3a anaphylatoxin chemotactic receptor [K04009]
- C5AR1 (122420396): C5a anaphylatoxin chemotactic receptor 1 [K04010]
- CR2 (122452577): complement receptor type 2 isoform X1 [K04012]
- F2RL2 (122442988): coagulation factor II (thrombin) receptor-like 2 [K04235]
- F2RL3 (122439370): proteinase-activated receptor 4 [K04236]
- VTN (122448537): vitronectin [K06251]
- ITGAM (122433397): integrin alpha-M [K06461]
- 122433255: integrin alpha-X-like [K06462]
- ITGB2 (122445429): integrin beta-2 [K06464]
- PROCR (122448660): endothelial protein C receptor isoform X1 [K06557]
- SERPINE2 (122426502): glia-derived nexin [K16643]
- CLU (122453197): clusterin [K17252]
- VSIG4 (122435347): V-set and immunoglobulin domain-containing protein 4 [K19822]
- 122452038: complement factor H-related protein 5 [K23817]
- ADTRP (122429893): androgen-dependent TFPI-regulating protein [K29010]

Name of this pathway: Complement and coagulation cascades - Cervus canadensis (wapiti)
KEGG pathway ccad04610
Class: Organismal Systems > Immune system

The complement system is a proteolytic cascade in blood plasma and a mediator of innate immunity, a nonspecific defense mechanism against pathogens. There are three pathways of complement activation: the classical pathway, the lectin pathway, and the alternative pathway. All of these pathways generate a crucial enzymatic activity that, in turn, generates the effector molecules of complement. The main consequences of complement activation are the opsonization of pathogens, the recruitment of inflammatory and immunocompetent cells, and the direct killing of pathogens. Blood coagulation is another series of proenzyme-to-serine protease conversions, culminating the formation of thrombin, the enzyme responsible for the conversion of soluble fibrinogen to the insoluble fibrin clot. Protease-activated receptors, such as those activated by thrombin, are members of G protein-coupled receptors and function as a mediator of innate immunity. The kallikrein-kinin system is an endogenous metabolic cascade, triggering of which results in the release of vasoactive kinins (bradykinin-related peptides). Kinin peptides are implicated in many physiological and pathological processes including the regulation of blood pressure and sodium homeostasis, inflammatory processes, and the cardioprotective effects of preconditioning.
